Myo-inositol degradation into D-glucuronate in Tuber magnatum

Class: Polyol metabolism. Proteins placed by automatic annotation (unreviewed entries).

Sub-pathway: D-glucuronate from myo-inositol
Step 1 of 1: inositol oxygenase (EC 1.13.99.1). Genes: C7212DRAFT_348963 (A0A317SBJ7)
  myo-inositol + O2 = D-glucuronate + H2O + H(+) [RHEA:23696]
